Organism: Arsenicitalea aurantiaca. Proteins placed by automatic annotation (unreviewed entries).

Sub-pathway: menaquinol from 1,4-dihydroxy-2-naphthoate
Step 2 of 2: demethylmenaquinone methyltransferase (EC 2.1.1.163); 2-methoxy-6-polyprenyl-1,4-benzoquinol methylase (EC 2.1.1.201). Genes: ubiE (EMQ25_13115, A0A433X861)
  a 2-demethylmenaquinol + S-adenosyl-L-methionine = a menaquinol + S-adenosyl-L-homocysteine + H(+) [RHEA:42640]
  a 2-methoxy-6-(all-trans-polyprenyl)benzene-1,4-diol + S-adenosyl-L-methionine = a 5-methoxy-2-methyl-3-(all-trans-polyprenyl)benzene-1,4-diol + S-adenosyl-L-homocysteine + H(+) [RHEA:28286]

Pathway: menaquinone biosynthesis (quinol/quinone metabolism) in Arsenicitalea aurantiaca.
